A KEGG organism pathway
Organism: Glycine max (soybean) (Eukaryotes > Plants > Eudicots > Pea family)
Genes are placed on KEGG's reference pathway by orthology. The organism may not use every step.

Reactions:
  Crotonoyl-CoA => (S)-3-Hydroxybutanoyl-CoA. (S)-3-Hydroxybutanoyl-CoA <=> Crotonoyl-CoA + H2O (R03026, EC 4.2.1.17). Catalysed by enoyl-CoA hydratase: 100170725.
  Acetoacetyl-CoA => Acetyl-CoA. 2 Acetyl-CoA <=> CoA + Acetoacetyl-CoA (R00238, EC 2.3.1.9). Catalysed by acetyl-CoA C-acetyltransferase: 100500596, 100776777, 100780213, 100804647.
  Delta1-Piperideine-2-carboxylate => L-Pipecolate. L-Pipecolate + NADP+ <=> Delta1-Piperideine-2-carboxylate + NADPH + H+ (R02203, EC 1.5.1.1). Catalysed by 1-piperideine-2-carboxylate/1-pyrroline-2-carboxylate reductase [NAD(P)H]: 100804363.
  2-Oxoadipate => (R)-2-Hydroxyglutarate. 2-Oxoadipate + Oxygen <=> (R)-2-Hydroxyglutarate + CO2 (R13011, EC 1.13.11.93). Catalysed by 2-oxoadipate dioxygenase/decarboxylase: 547714.
  L-Lysine => N6-(L-1,3-Dicarboxypropyl)-L-lysine. N6-(L-1,3-Dicarboxypropyl)-L-lysine + NADP+ + H2O <=> L-Lysine + 2-Oxoglutarate + NADPH + H+ (R00716, EC 1.5.1.8). Catalysed by alpha-aminoadipic semialdehyde synthase: 100811246, 100813294.
  N6-(L-1,3-Dicarboxypropyl)-L-lysine <=> L-2-Aminoadipate 6-semialdehyde. N6-(L-1,3-Dicarboxypropyl)-L-lysine + NAD+ + H2O <=> L-Glutamate + L-2-Aminoadipate 6-semialdehyde + NADH + H+ (R02313, EC 1.5.1.9). Catalysed by alpha-aminoadipic semialdehyde synthase: 100811246, 100813294.
  L-2-Aminoadipate 6-semialdehyde => L-2-Aminoadipate. L-2-Aminoadipate 6-semialdehyde + NAD+ + H2O <=> L-2-Aminoadipate + NADH + H+ (R03102, EC 1.2.1.31). Catalysed by aldehyde dehydrogenase family 7 member A1: ALDH7B2 (100811186), ALDH7B1 (547717).
  L-2-Aminoadipate 6-semialdehyde => L-2-Aminoadipate. L-2-Aminoadipate 6-semialdehyde + NADP+ + H2O <=> L-2-Aminoadipate + NADPH + H+ (R03103, EC 1.2.1.31). Catalysed by aldehyde dehydrogenase family 7 member A1: ALDH7B2, ALDH7B1.
  [Dihydrolipoyllysine-residue succinyltransferase] S-glutaryldihydrolipoyllysine => Glutaryl-CoA. Glutaryl-CoA + Enzyme N6-(dihydrolipoyl)lysine <=> CoA + [Dihydrolipoyllysine-residue succinyltransferase] S-glutaryldihydrolipoyllysine (R02571, EC 2.3.1.61). Catalysed by 2-oxoglutarate dehydrogenase E2 component (dihydrolipoamide succinyltransferase): 100799149, 100813488.
  Enzyme N6-(dihydrolipoyl)lysine => Enzyme N6-(lipoyl)lysine. Enzyme N6-(dihydrolipoyl)lysine + NAD+ <=> Enzyme N6-(lipoyl)lysine + NADH + H+ (R07618, EC 1.8.1.4). Catalysed by dihydrolipoyl dehydrogenase: 100776304, 100782004, 100788043, 100803176, 100809578, 547523.
  Delta1-Piperideine-2-carboxylate => L-Pipecolate. L-Pipecolate + NAD+ <=> Delta1-Piperideine-2-carboxylate + NADH + H+ (R02201, EC 1.5.1.1). Catalysed by 1-piperideine-2-carboxylate/1-pyrroline-2-carboxylate reductase [NAD(P)H]: 100804363.
  L-Pipecolate => (S)-2,3,4,5-Tetrahydropyridine-2-carboxylate. L-Pipecolate + Oxygen <=> (S)-2,3,4,5-Tetrahydropyridine-2-carboxylate + Hydrogen peroxide (R02204, EC 1.5.3.7). Catalysed by sarcosine oxidase / L-pipecolate oxidase: 100789864.
  Protein lysine => Protein N6-methyl-L-lysine. Protein lysine + S-Adenosyl-L-methionine <=> Protein N6-methyl-L-lysine + S-Adenosyl-L-homocysteine (R03875, EC 2.1.1.354, 2.1.1.355, 2.1.1.356, 2.1.1.357, 2.1.1.368, 2.1.1.369, 2.1.1.60). Catalysed by [histone H3]-lysine9 N-trimethyltransferase EHMT: 100795514, 100795584, 100796701, 100803378, 100804592; [histone H3]-lysine4/36 N-trimethyltransferase SMYD: 100789518; [histone H3]-lysine27 N-trimethyltransferase EZH2: 100795451, 100808730, 100809840; [histone H3]-lysine36 N-dimethyltransferase SETMAR: 100786871; calmodulin-lysine N-methyltransferase: 100778449; [histone H3]-lysine4 N-trimethyltransferase ATXR3: 100776205, 100781921, 100804519, 100815409; [histone H3]-lysine9 N-dimethyltransferase: 100786650, 100800651, 100805932, 100812173, 100817062; [histone H3]-lysine27 N-methyltransferase: 100775247, 100785817, 100791762.
  Protein N6-methyl-L-lysine => Protein N6,N6-dimethyl-L-lysine. S-Adenosyl-L-methionine + Protein N6-methyl-L-lysine <=> S-Adenosyl-L-homocysteine + Protein N6,N6-dimethyl-L-lysine (R04866, EC 2.1.1.354, 2.1.1.355, 2.1.1.356, 2.1.1.357, 2.1.1.368, 2.1.1.60). Catalysed by [histone H3]-lysine9 N-trimethyltransferase EHMT: 100795514, 100795584, 100796701, 100803378, 100804592; [histone H3]-lysine4/36 N-trimethyltransferase SMYD: 100789518; [histone H3]-lysine27 N-trimethyltransferase EZH2: 100795451, 100808730, 100809840; [histone H3]-lysine36 N-dimethyltransferase SETMAR: 100786871; calmodulin-lysine N-methyltransferase: 100778449; [histone H3]-lysine4 N-trimethyltransferase ATXR3: 100776205, 100781921, 100804519, 100815409; [histone H3]-lysine9 N-dimethyltransferase: 100786650, 100800651, 100805932, 100812173, 100817062.
  Protein N6,N6-dimethyl-L-lysine => Protein N6,N6,N6-trimethyl-L-lysine. S-Adenosyl-L-methionine + Protein N6,N6-dimethyl-L-lysine <=> S-Adenosyl-L-homocysteine + Protein N6,N6,N6-trimethyl-L-lysine (R04867, EC 2.1.1.354, 2.1.1.355, 2.1.1.356, 2.1.1.60). Catalysed by [histone H3]-lysine9 N-trimethyltransferase EHMT: 100795514, 100795584, 100796701, 100803378, 100804592; [histone H3]-lysine4/36 N-trimethyltransferase SMYD: 100789518; [histone H3]-lysine27 N-trimethyltransferase EZH2: 100795451, 100808730, 100809840; calmodulin-lysine N-methyltransferase: 100778449; [histone H3]-lysine4 N-trimethyltransferase ATXR3: 100776205, 100781921, 100804519, 100815409.
  4-Trimethylammoniobutanal => 4-Trimethylammoniobutanoate. 4-Trimethylammoniobutanal + NAD+ + H2O <=> 4-Trimethylammoniobutanoate + NADH + H+ (R03283, EC 1.2.1.3). Catalysed by aldehyde dehydrogenase (NAD+): ALDH2B8 (100777399), ALDH3H4 (100778722), ALDH2B2 (100782019), ALDH3H2 (100783726), ALDH3J1 (100784210), ALDH2B1 (100786773), ALDH3J3 (100798020), ALDH2B6 (100798892), ALDH3I1 (100800699), ALDH22A1 (100802990), ALDH3H1 (100803104), ALDH3F2 (100808513), ALDH3F1 (100809812), ALDH2B4 (100811501), ALDH2B5 (100811891), ALDH3H3 (100816594), ALDH3J2 (100817701), ALDH3J4 (100819197); aldehyde dehydrogenase family 7 member A1: ALDH7B2, ALDH7B1.

The pathway described above: Lysine degradation - Glycine max (soybean)
KEGG pathway gmx00310
Class: Metabolism > Amino acid metabolism
